# Vesicle trafficking > endocytic trafficking > ESCRT-mediated sorting > ESCRT-regulatory factor (ISTL)

Organism: Panicum hallii
Source: MapMan bin assignment (PLAZA 5.0)

Genes assigned to this bin (10):
Pahal.2G354800 Pahal.9G526300 Pahal.9G526550 Pahal.9G118500 Pahal.5G188500 Pahal.6G051900 Pahal.9G526500 Pahal.5G201200 Pahal.4G036800 Pahal.1G043300

Identifier: 22.4.1.5
Parent bin: Vesicle trafficking > endocytic trafficking > ESCRT-mediated sorting
